A KEGG organism pathway
Organism: Paucilactobacillus oligofermentans (Prokaryotes > Bacteria > Bacilli > Paucilactobacillus)
Derived from the reference map by orthology, which does not show that the pathway is active here.

Reactions
1-Hydroxymethylnaphthalene => 1-Naphthaldehyde. 1-Hydroxymethylnaphthalene + NAD+ <=> 1-Naphthaldehyde + NADH + H+ (R06917, EC 1.1.1.1). Catalysed by acetaldehyde dehydrogenase / alcohol dehydrogenase: adhE (LACOL_0255); alcohol dehydrogenase, propanol-preferring: adhA (LACOL_0760).
(2-Naphthyl)methanol => 2-Naphthaldehyde. (2-Naphthyl)methanol + NAD+ <=> 2-Naphthaldehyde + NADH + H+ (R06927, EC 1.1.1.1). Catalysed by acetaldehyde dehydrogenase / alcohol dehydrogenase: adhE; alcohol dehydrogenase, propanol-preferring: adhA.

The pathway described above: Naphthalene degradation - Paucilactobacillus oligofermentans
KEGG pathway lol00626
Class: Metabolism > Xenobiotics biodegradation and metabolism
